Fatty acid biosynthesis - Capricornis sumatraensis (Sumatran serow)
KEGG pathway csum00061
Organism: Capricornis sumatraensis (Sumatran serow) (Eukaryotes > Animals > Mammals > Artiodactyla)
Projected from a reference pathway through KEGG orthologs, so not all of it need apply to this organism.
Class: Metabolism > Lipid metabolism

## Fatty acid biosynthesis, elongation (module M00083, complete in this genome)
1. Acetyl-[acyl-carrier protein] + Malonyl-[acyl-carrier protein] => Acetoacetyl-[acp]. Acetyl-[acyl-carrier protein] + Malonyl-[acyl-carrier protein] <=> Acetoacetyl-[acp] + CO2 + Acyl-carrier protein (R04355, EC 2.3.1.179, 2.3.1.85). Catalysed by fatty acid synthase, animal type: FASN (138082989); 3-oxoacyl-[acyl-carrier-protein] synthase II: OXSM (138078920).
2. Acetoacetyl-[acp] <=> (3R)-3-Hydroxybutanoyl-[acyl-carrier protein]. (3R)-3-Hydroxybutanoyl-[acyl-carrier protein] + NADP+ <=> Acetoacetyl-[acp] + NADPH + H+ (R04533, EC 2.3.1.85, 1.1.1.-). Catalysed by fatty acid synthase, animal type: FASN; carbonyl reductase 4 / 3-oxoacyl-[acyl-carrier protein] reductase beta subunit: CBR4 (138081505).
3. (3R)-3-Hydroxybutanoyl-[acyl-carrier protein] <=> But-2-enoyl-[acyl-carrier protein]. (3R)-3-Hydroxybutanoyl-[acyl-carrier protein] <=> But-2-enoyl-[acyl-carrier protein] + H2O (R04428, EC 2.3.1.85, 4.2.1.-). Catalysed by fatty acid synthase, animal type: FASN; 3-hydroxyacyl-thioester dehydratase, animal type: HTD2 (138087411).
4. But-2-enoyl-[acyl-carrier protein] <=> Butyryl-[acp]. Butyryl-[acp] + NADP+ <=> But-2-enoyl-[acyl-carrier protein] + NADPH + H+ (R04430, EC 2.3.1.85, 1.3.1.-). Catalysed by fatty acid synthase, animal type: FASN; mitochondrial enoyl-[acyl-carrier protein] reductase / trans-2-enoyl-CoA reductase: MECR (138075693).
5. Butyryl-[acp] + Malonyl-[acyl-carrier protein] => 3-Oxohexanoyl-[acp]. Butyryl-[acp] + Malonyl-[acyl-carrier protein] <=> 3-Oxohexanoyl-[acp] + CO2 + Acyl-carrier protein (R04952, EC 2.3.1.179, 2.3.1.85). Catalysed by fatty acid synthase, animal type: FASN; 3-oxoacyl-[acyl-carrier-protein] synthase II: OXSM.
6. 3-Oxohexanoyl-[acp] <=> (3R)-3-Hydroxyhexanoyl-[acyl-carrier protein]. (3R)-3-Hydroxyhexanoyl-[acyl-carrier protein] + NADP+ <=> 3-Oxohexanoyl-[acp] + NADPH + H+ (R04953, EC 2.3.1.85, 1.1.1.-). Catalysed by fatty acid synthase, animal type: FASN; carbonyl reductase 4 / 3-oxoacyl-[acyl-carrier protein] reductase beta subunit: CBR4.
7. (3R)-3-Hydroxyhexanoyl-[acyl-carrier protein] <=> trans-Hex-2-enoyl-[acp]. (3R)-3-Hydroxyhexanoyl-[acyl-carrier protein] <=> trans-Hex-2-enoyl-[acp] + H2O (R04954, EC 2.3.1.85, 4.2.1.-). Catalysed by fatty acid synthase, animal type: FASN; 3-hydroxyacyl-thioester dehydratase, animal type: HTD2.
8. trans-Hex-2-enoyl-[acp] <=> Hexanoyl-[acp]. Hexanoyl-[acp] + NADP+ <=> trans-Hex-2-enoyl-[acp] + NADPH + H+ (R04956, EC 2.3.1.85, 1.3.1.-). Catalysed by fatty acid synthase, animal type: FASN; mitochondrial enoyl-[acyl-carrier protein] reductase / trans-2-enoyl-CoA reductase: MECR.
9. Hexanoyl-[acp] + Malonyl-[acyl-carrier protein] => 3-Oxooctanoyl-[acp]. Hexanoyl-[acp] + Malonyl-[acyl-carrier protein] <=> 3-Oxooctanoyl-[acp] + CO2 + Acyl-carrier protein (R04957, EC 2.3.1.179, 2.3.1.85). Catalysed by fatty acid synthase, animal type: FASN; 3-oxoacyl-[acyl-carrier-protein] synthase II: OXSM.
10. 3-Oxooctanoyl-[acp] <=> (3R)-3-Hydroxyoctanoyl-[acyl-carrier protein]. (3R)-3-Hydroxyoctanoyl-[acyl-carrier protein] + NADP+ <=> 3-Oxooctanoyl-[acp] + NADPH + H+ (R04536, EC 2.3.1.85, 1.1.1.-). Catalysed by fatty acid synthase, animal type: FASN; carbonyl reductase 4 / 3-oxoacyl-[acyl-carrier protein] reductase beta subunit: CBR4.
11. (3R)-3-Hydroxyoctanoyl-[acyl-carrier protein] <=> trans-Oct-2-enoyl-[acp]. (3R)-3-Hydroxyoctanoyl-[acyl-carrier protein] <=> trans-Oct-2-enoyl-[acp] + H2O (R04537, EC 2.3.1.85, 4.2.1.-). Catalysed by fatty acid synthase, animal type: FASN; 3-hydroxyacyl-thioester dehydratase, animal type: HTD2.
12. trans-Oct-2-enoyl-[acp] <=> Octanoyl-[acp]. Octanoyl-[acp] + NADP+ <=> trans-Oct-2-enoyl-[acp] + NADPH + H+ (R04959, EC 2.3.1.85, 1.3.1.-). Catalysed by fatty acid synthase, animal type: FASN; mitochondrial enoyl-[acyl-carrier protein] reductase / trans-2-enoyl-CoA reductase: MECR.
13. Octanoyl-[acp] + Malonyl-[acyl-carrier protein] => 3-Oxodecanoyl-[acp]. Octanoyl-[acp] + Malonyl-[acyl-carrier protein] <=> 3-Oxodecanoyl-[acp] + CO2 + Acyl-carrier protein (R04960, EC 2.3.1.179, 2.3.1.85). Catalysed by fatty acid synthase, animal type: FASN; 3-oxoacyl-[acyl-carrier-protein] synthase II: OXSM.
14. 3-Oxodecanoyl-[acp] <=> (3R)-3-Hydroxydecanoyl-[acyl-carrier protein]. (3R)-3-Hydroxydecanoyl-[acyl-carrier protein] + NADP+ <=> 3-Oxodecanoyl-[acp] + NADPH (R04534, EC 2.3.1.85, 1.1.1.-). Catalysed by fatty acid synthase, animal type: FASN; carbonyl reductase 4 / 3-oxoacyl-[acyl-carrier protein] reductase beta subunit: CBR4.
15. (3R)-3-Hydroxydecanoyl-[acyl-carrier protein] <=> trans-Dec-2-enoyl-[acp]. (3R)-3-Hydroxydecanoyl-[acyl-carrier protein] <=> trans-Dec-2-enoyl-[acp] + H2O (R04535, EC 2.3.1.85, 4.2.1.-). Catalysed by fatty acid synthase, animal type: FASN; 3-hydroxyacyl-thioester dehydratase, animal type: HTD2.
16. trans-Dec-2-enoyl-[acp] <=> Decanoyl-[acp]. Decanoyl-[acp] + NADP+ <=> trans-Dec-2-enoyl-[acp] + NADPH + H+ (R04962, EC 2.3.1.85, 1.3.1.-). Catalysed by fatty acid synthase, animal type: FASN; mitochondrial enoyl-[acyl-carrier protein] reductase / trans-2-enoyl-CoA reductase: MECR.
17. Decanoyl-[acp] + Malonyl-[acyl-carrier protein] => 3-Oxododecanoyl-[acp]. Decanoyl-[acp] + Malonyl-[acyl-carrier protein] <=> 3-Oxododecanoyl-[acp] + CO2 + Acyl-carrier protein (R04963, EC 2.3.1.179, 2.3.1.85). Catalysed by fatty acid synthase, animal type: FASN; 3-oxoacyl-[acyl-carrier-protein] synthase II: OXSM.
18. 3-Oxododecanoyl-[acp] <=> (3R)-3-Hydroxydodecanoyl-[acyl-carrier protein]. (3R)-3-Hydroxydodecanoyl-[acyl-carrier protein] + NADP+ <=> 3-Oxododecanoyl-[acp] + NADPH + H+ (R04964, EC 2.3.1.85, 1.1.1.-). Catalysed by fatty acid synthase, animal type: FASN; carbonyl reductase 4 / 3-oxoacyl-[acyl-carrier protein] reductase beta subunit: CBR4.
19. (3R)-3-Hydroxydodecanoyl-[acyl-carrier protein] <=> trans-Dodec-2-enoyl-[acp]. (3R)-3-Hydroxydodecanoyl-[acyl-carrier protein] <=> trans-Dodec-2-enoyl-[acp] + H2O (R04965, EC 2.3.1.85, 4.2.1.-). Catalysed by fatty acid synthase, animal type: FASN; 3-hydroxyacyl-thioester dehydratase, animal type: HTD2.
20. trans-Dodec-2-enoyl-[acp] <=> Dodecanoyl-[acyl-carrier protein]. Dodecanoyl-[acyl-carrier protein] + NADP+ <=> trans-Dodec-2-enoyl-[acp] + NADPH + H+ (R04725, EC 2.3.1.85, 1.3.1.-). Catalysed by fatty acid synthase, animal type: FASN; mitochondrial enoyl-[acyl-carrier protein] reductase / trans-2-enoyl-CoA reductase: MECR.
21. Dodecanoyl-[acyl-carrier protein] + Malonyl-[acyl-carrier protein] => 3-Oxotetradecanoyl-[acp]. Dodecanoyl-[acyl-carrier protein] + Malonyl-[acyl-carrier protein] <=> 3-Oxotetradecanoyl-[acp] + CO2 + Acyl-carrier protein (R04726, EC 2.3.1.179, 2.3.1.85). Catalysed by fatty acid synthase, animal type: FASN; 3-oxoacyl-[acyl-carrier-protein] synthase II: OXSM.
22. 3-Oxotetradecanoyl-[acp] <=> (3R)-3-Hydroxytetradecanoyl-[acyl-carrier protein]. (3R)-3-Hydroxytetradecanoyl-[acyl-carrier protein] + NADP+ <=> 3-Oxotetradecanoyl-[acp] + NADPH + H+ (R04566, EC 2.3.1.85, 1.1.1.-). Catalysed by fatty acid synthase, animal type: FASN; carbonyl reductase 4 / 3-oxoacyl-[acyl-carrier protein] reductase beta subunit: CBR4.
23. (3R)-3-Hydroxytetradecanoyl-[acyl-carrier protein] <=> trans-Tetradec-2-enoyl-[acp]. (3R)-3-Hydroxytetradecanoyl-[acyl-carrier protein] <=> trans-Tetradec-2-enoyl-[acp] + H2O (R04568, EC 2.3.1.85, 4.2.1.-). Catalysed by fatty acid synthase, animal type: FASN; 3-hydroxyacyl-thioester dehydratase, animal type: HTD2.
24. trans-Tetradec-2-enoyl-[acp] <=> Tetradecanoyl-[acp]. Tetradecanoyl-[acp] + NADP+ <=> trans-Tetradec-2-enoyl-[acp] + NADPH + H+ (R04967, EC 2.3.1.85, 1.3.1.-). Catalysed by fatty acid synthase, animal type: FASN; mitochondrial enoyl-[acyl-carrier protein] reductase / trans-2-enoyl-CoA reductase: MECR.
25. Tetradecanoyl-[acp] + Malonyl-[acyl-carrier protein] => 3-Oxohexadecanoyl-[acp]. Tetradecanoyl-[acp] + Malonyl-[acyl-carrier protein] <=> 3-Oxohexadecanoyl-[acp] + CO2 + Acyl-carrier protein (R04968, EC 2.3.1.179, 2.3.1.85). Catalysed by fatty acid synthase, animal type: FASN; 3-oxoacyl-[acyl-carrier-protein] synthase II: OXSM.
26. 3-Oxohexadecanoyl-[acp] <=> (3R)-3-Hydroxypalmitoyl-[acyl-carrier protein]. (3R)-3-Hydroxypalmitoyl-[acyl-carrier protein] + NADP+ <=> 3-Oxohexadecanoyl-[acp] + NADPH + H+ (R04543, EC 2.3.1.85, 1.1.1.-). Catalysed by fatty acid synthase, animal type: FASN; carbonyl reductase 4 / 3-oxoacyl-[acyl-carrier protein] reductase beta subunit: CBR4.
27. (3R)-3-Hydroxypalmitoyl-[acyl-carrier protein] <=> trans-Hexadec-2-enoyl-[acp]. (3R)-3-Hydroxypalmitoyl-[acyl-carrier protein] <=> trans-Hexadec-2-enoyl-[acp] + H2O (R04544, EC 2.3.1.85, 4.2.1.-). Catalysed by fatty acid synthase, animal type: FASN; 3-hydroxyacyl-thioester dehydratase, animal type: HTD2.
28. trans-Hexadec-2-enoyl-[acp] <=> Hexadecanoyl-[acp]. Hexadecanoyl-[acp] + NADP+ <=> trans-Hexadec-2-enoyl-[acp] + NADPH + H+ (R04970, EC 2.3.1.85, 1.3.1.-). Catalysed by fatty acid synthase, animal type: FASN; mitochondrial enoyl-[acyl-carrier protein] reductase / trans-2-enoyl-CoA reductase: MECR.

## Fatty acid biosynthesis, initiation (module M00082, complete in this genome)
1. Acetyl-CoA <=> Malonyl-CoA. ATP + Acetyl-CoA + HCO3- <=> ADP + Orthophosphate + Malonyl-CoA (R00742, EC 6.4.1.2). Catalysed by acetyl-CoA carboxylase / biotin carboxylase 2: ACACB (138093530); acetyl-CoA carboxylase / biotin carboxylase 1: ACACA (138084498).
2. Malonyl-CoA => Malonyl-[acyl-carrier protein]. Malonyl-CoA + Acyl-carrier protein <=> CoA + Malonyl-[acyl-carrier protein] (R01626, EC 2.3.1.39, 2.3.1.85). Catalysed by [acyl-carrier-protein] S-malonyltransferase: MCAT (138078519); fatty acid synthase, animal type: FASN.
3. From the substrate of step 1: Acetyl-CoA => Acetyl-[acyl-carrier protein]. Acetyl-CoA + Acyl-carrier protein <=> CoA + Acetyl-[acyl-carrier protein] (R01624, EC 2.3.1.85). Catalysed by fatty acid synthase, animal type: FASN.
4. Acetyl-[acyl-carrier protein] + Malonyl-[acyl-carrier protein] => Acetoacetyl-[acp]. Reaction R04355 (FASN, OXSM), as in step 1 of module M00083.

## Further reactions
* Hexadecanoic acid => Palmitoyl-CoA. ATP + Hexadecanoic acid + CoA <=> AMP + Palmitoyl-CoA + Diphosphate (R01280, EC 6.2.1.3). Catalysed by long-chain-fatty-acid---CoA ligase: ACSL5 (138070263), ACSL4 (138071462), ACSL3 (138075357), ACSL1 (138078196), ACSL6 (138085934); long-chain-fatty-acid---CoA ligase: ACSBG2 (138086193), ACSBG1 (138095412).
* Acyl-[acyl-carrier protein] + Malonyl-[acyl-carrier protein] => 3-Oxoacyl-[acyl-carrier protein]. Acyl-[acyl-carrier protein] + Malonyl-[acyl-carrier protein] <=> 3-Oxoacyl-[acyl-carrier protein] + CO2 + Acyl-carrier protein (R02768, EC 2.3.1.179). Catalysed by 3-oxoacyl-[acyl-carrier-protein] synthase II: OXSM.
* 3-Oxoacyl-[acyl-carrier protein] <=> (3R)-3-Hydroxyacyl-[acyl-carrier protein]. (3R)-3-Hydroxyacyl-[acyl-carrier protein] + NADP+ <=> 3-Oxoacyl-[acyl-carrier protein] + NADPH + H+ (R02767, EC 1.1.1.-). Catalysed by carbonyl reductase 4 / 3-oxoacyl-[acyl-carrier protein] reductase beta subunit: CBR4.
* (3R)-3-Hydroxyacyl-[acyl-carrier protein] <=> trans-2,3-Dehydroacyl-[acyl-carrier protein]. (3R)-3-Hydroxyacyl-[acyl-carrier protein] <=> trans-2,3-Dehydroacyl-[acyl-carrier protein] + H2O (R10208, EC 4.2.1.-). Catalysed by 3-hydroxyacyl-thioester dehydratase, animal type: HTD2.
* trans-2,3-Dehydroacyl-[acyl-carrier protein] <=> Acyl-[acyl-carrier protein]. Acyl-[acyl-carrier protein] + NADP+ <=> trans-2,3-Dehydroacyl-[acyl-carrier protein] + NADPH + H+ (R01404, EC 1.3.1.-). Catalysed by fatty acid synthase, animal type: FASN; mitochondrial enoyl-[acyl-carrier protein] reductase / trans-2-enoyl-CoA reductase: MECR.
* Hexadecanoyl-[acp] + Malonyl-[acyl-carrier protein] => 3-Oxostearoyl-[acp]. Hexadecanoyl-[acp] + Malonyl-[acyl-carrier protein] <=> 3-Oxostearoyl-[acp] + Acyl-carrier protein + CO2 (R07762, EC 2.3.1.179). Catalysed by 3-oxoacyl-[acyl-carrier-protein] synthase II: OXSM.
* Octanoyl-[acp] => Octanoic acid. Octanoyl-[acp] + H2O <=> Acyl-carrier protein + Octanoic acid (R08157, EC 3.1.2.21). Catalysed by medium-chain acyl-[acyl-carrier-protein] hydrolase: OLAH (138091090).
* Decanoyl-[acp] => Decanoic acid. Decanoyl-[acp] + H2O <=> Acyl-carrier protein + Decanoic acid (R08158, EC 3.1.2.21). Catalysed by medium-chain acyl-[acyl-carrier-protein] hydrolase: OLAH.
* Dodecanoyl-[acyl-carrier protein] => Dodecanoic acid. Dodecanoyl-[acyl-carrier protein] + H2O <=> Acyl-carrier protein + Dodecanoic acid (R04014, EC 3.1.2.21). Catalysed by medium-chain acyl-[acyl-carrier-protein] hydrolase: OLAH.
* Tetradecanoyl-[acp] => Tetradecanoic acid. Tetradecanoyl-[acp] + H2O <=> Acyl-carrier protein + Tetradecanoic acid (R08159, EC 3.1.2.14). Catalysed by fatty acid synthase, animal type: FASN.
* Hexadecanoyl-[acp] => Hexadecanoic acid. Hexadecanoyl-[acp] + H2O <=> Acyl-carrier protein + Hexadecanoic acid (R01706, EC 2.3.1.85). Catalysed by fatty acid synthase, animal type: FASN.
* Malonyl-CoA + Acetyl-CoA => Long-chain fatty acid. Acetyl-CoA + n Malonyl-CoA + 2n NADPH + 2n H+ <=> Long-chain fatty acid + n CO2 + 2n NADP+ + (n+1) CoA + n H2O (R05188, EC 2.3.1.85). Catalysed by fatty acid synthase, animal type: FASN.
* Long-chain fatty acid => Long-chain acyl-CoA. ATP + Long-chain fatty acid + CoA <=> AMP + Diphosphate + Long-chain acyl-CoA (R00390, EC 6.2.1.3). Catalysed by long-chain-fatty-acid---CoA ligase: ACSL5, ACSL4, ACSL3, ACSL1, ACSL6; long-chain-fatty-acid---CoA ligase: ACSBG2, ACSBG1.
* Malonate => Malonyl-CoA. ATP + Malonate + CoA <=> AMP + Diphosphate + Malonyl-CoA (R12300, EC 6.2.1.76, 6.2.1.-). Catalysed by malonyl-CoA/methylmalonyl-CoA synthetase: ACSF3 (138096497).
* Long-chain acyl-[acyl-carrier protein] => Long-chain fatty acid. Long-chain acyl-[acyl-carrier protein] + H2O <=> Acyl-carrier protein + Long-chain fatty acid (R12329, EC 3.1.2.21). Catalysed by medium-chain acyl-[acyl-carrier-protein] hydrolase: OLAH.

## Other genes on the map
* HSD17B8 (138097878): 17beta-estradiol 17-dehydrogenase / 3alpha(17beta)-hydroxysteroid dehydrogenase (NAD+) / 3-oxoacyl-[acyl-carrier protein] reductase alpha subunit [K13370; EC 1.1.1.62, 1.1.1.239]

## Modules complete in this genome
* beta-Oxidation, acyl-CoA synthesis (M00086)
* Fatty acid biosynthesis, initiation (M00082)
* Fatty acid biosynthesis, elongation (M00083)
* Fatty acid biosynthesis in mitochondria, animals (M00873)
